Pathway: Bacterial secretion system - Desulfomarina profundi
KEGG pathway dbk03070
Organism: Desulfomarina profundi (Prokaryotes > Bacteria > Thermodesulfobacteriota > Desulfomarina)
The steps and any description are KEGG's general ones. This genome's genes are matched to them by orthology.
Only part of this genome's gene assignments is listed here.
Class: Environmental Information Processing > Membrane transport

[Genes]
- DGMP_24370: hypothetical protein [K02452]
- gspD (DGMP_24360): type II secretion system protein GspD [K02453]
- gspE (DGMP_24350): type II secretion system protein GspE [K02454; EC 7.4.2.8]
- DGMP_34900: type II secretion system protein E [K02454; EC 7.4.2.8]
- DGMP_16880: hypothetical protein [K02456]
- gspG (DGMP_24450): type II secretion system protein GspG [K02456]
- DGMP_24430: hypothetical protein [K02458]
- DGMP_24420: hypothetical protein [K02459]
- DGMP_24410: hypothetical protein [K02460]
- DGMP_24400: hypothetical protein [K02461]
- DGMP_24390: hypothetical protein [K02462]
- DGMP_08530: hypothetical protein [K03070; EC 7.4.2.8]
- secB (DGMP_29860): protein-export protein SecB [K03071]
- DGMP_04550: hypothetical protein [K03073]
- secG (DGMP_29690): preprotein translocase subunit SecG [K03075]
- secY (DGMP_04880): protein translocase subunit SecY [K03076]
- ffh (DGMP_10650): signal recognition particle protein [K03106; EC 3.6.5.4]
- ftsY (DGMP_12360): signal recognition particle receptor FtsY [K03110]
- DGMP_16760: hypothetical protein [K03116]
- tatA (DGMP_19240): Sec-independent protein translocase protein TatA [K03116]
- DGMP_19250: hypothetical protein [K03116]
- tatC (DGMP_03130): Sec-independent protein translocase protein TatC [K03118]
- DGMP_09220: hypothetical protein [K03118]
- mttB_1 (DGMP_16770): Sec-independent protein translocase protein TatC [K03118]
- DGMP_28830: hypothetical protein [K03210]
- yidC (DGMP_01030): membrane protein insertase YidC [K03217]
- hlyD (DGMP_30790): HlyD family type I secretion periplasmic adaptor subunit [K11003]
- DGMP_30780: peptidase C39 [K11004]
- DGMP_00530: protein translocase subunit SecDF [K12257]
- DGMP_04330: hypothetical protein [K12340]
- DGMP_26180: transporter [K12340]
- DGMP_30810: hypothetical protein [K12340]
